# Purine metabolism - Tatumella sp. TA1
KEGG pathway tatu00230
Organism: Tatumella sp. TA1 (Prokaryotes > Bacteria > Enterobacteria > Tatumella)
Genes are placed on KEGG's reference pathway by orthology. The organism may not use every step.
Only part of this genome's gene assignments is listed here.
Class: Metabolism > Nucleotide metabolism

## De novo purine biosynthesis, PRPP + glutamine => IMP (module M00048, complete in this genome)
1. 5-Phospho-alpha-D-ribose 1-diphosphate + L-Glutamine => 5-Phosphoribosylamine. 5-Phosphoribosylamine + Diphosphate + L-Glutamate <=> L-Glutamine + 5-Phospho-alpha-D-ribose 1-diphosphate + H2O (R01072, EC 2.4.2.14). Catalysed by amidophosphoribosyltransferase: EFZ10_09560.
2. 5-Phosphoribosylamine => 5'-Phosphoribosylglycinamide. ATP + 5-Phosphoribosylamine + Glycine <=> ADP + Orthophosphate + 5'-Phosphoribosylglycinamide (R04144, EC 6.3.4.13). Catalysed by phosphoribosylamine---glycine ligase: purD (EFZ10_00595).
3. 5'-Phosphoribosylglycinamide => 5'-Phosphoribosyl-N-formylglycinamide. Reaction R04325 or R06974.
4. 5'-Phosphoribosyl-N-formylglycinamide => 2-(Formamido)-N1-(5'-phosphoribosyl)acetamidine. Reaction R04463.
5. 2-(Formamido)-N1-(5'-phosphoribosyl)acetamidine => Aminoimidazole ribotide. Reaction R04208.
6. Aminoimidazole ribotide => 5-Carboxyamino-1-(5-phospho-D-ribosyl)imidazole. Reaction R07404.
7. 5-Carboxyamino-1-(5-phospho-D-ribosyl)imidazole <=> 1-(5-Phospho-D-ribosyl)-5-amino-4-imidazolecarboxylate (R07405, EC 5.4.99.18). Catalysed by 5-(carboxyamino)imidazole ribonucleotide mutase: purE (EFZ10_04080).
8. 1-(5-Phospho-D-ribosyl)-5-amino-4-imidazolecarboxylate <=> 1-(5'-Phosphoribosyl)-5-amino-4-(N-succinocarboxamide)-imidazole. Reaction R04591.
9. 1-(5'-Phosphoribosyl)-5-amino-4-(N-succinocarboxamide)-imidazole <=> 1-(5'-Phosphoribosyl)-5-amino-4-imidazolecarboxamide. 1-(5'-Phosphoribosyl)-5-amino-4-(N-succinocarboxamide)-imidazole <=> Fumarate + 1-(5'-Phosphoribosyl)-5-amino-4-imidazolecarboxamide (R04559, EC 4.3.2.2). Catalysed by adenylosuccinate lyase: EFZ10_05990.
10. 1-(5'-Phosphoribosyl)-5-amino-4-imidazolecarboxamide => 1-(5'-Phosphoribosyl)-5-formamido-4-imidazolecarboxamide. 10-Formyltetrahydrofolate + 1-(5'-Phosphoribosyl)-5-amino-4-imidazolecarboxamide <=> Tetrahydrofolate + 1-(5'-Phosphoribosyl)-5-formamido-4-imidazolecarboxamide (R04560, EC 2.1.2.3). Catalysed by phosphoribosylaminoimidazolecarboxamide formyltransferase / IMP cyclohydrolase: purH (EFZ10_00600).
11. 1-(5'-Phosphoribosyl)-5-formamido-4-imidazolecarboxamide <=> IMP. IMP + H2O <=> 1-(5'-Phosphoribosyl)-5-formamido-4-imidazolecarboxamide (R01127, EC 3.5.4.10). Catalysed by phosphoribosylaminoimidazolecarboxamide formyltransferase / IMP cyclohydrolase: purH.

## Adenine ribonucleotide degradation, AMP => Urate (module M00958, partly present)
1. AMP => IMP. Reaction R00181.
2. IMP => Inosine. IMP + H2O <=> Inosine + Orthophosphate (R01126, EC 3.1.3.5). Catalysed by 5'-nucleotidase: EFZ10_04445; 5'/3'-nucleotidase: surE (EFZ10_03265).
3. From the substrate of step 1: AMP => Adenosine. AMP + H2O <=> Adenosine + Orthophosphate (R00183, EC 3.1.3.5). Catalysed by 5'-nucleotidase: EFZ10_04445; 5'/3'-nucleotidase: surE.
4. Adenosine => Inosine. Adenosine + H2O <=> Inosine + Ammonia (R01560, EC 3.5.4.4). Catalysed by adenosine deaminase: EFZ10_07690; purine-nucleoside/S-methyl-5'-thioadenosine phosphorylase / adenosine deaminase: pgeF (EFZ10_11190).
5. Inosine <=> Hypoxanthine. Inosine + Orthophosphate <=> Hypoxanthine + alpha-D-Ribose 1-phosphate (R01863, EC 2.4.2.1). Catalysed by purine-nucleoside phosphorylase: deoD (EFZ10_13175); purine-nucleoside/S-methyl-5'-thioadenosine phosphorylase / adenosine deaminase: pgeF.
6. Hypoxanthine => Xanthine. Reaction R01768 or R01769.
7. Xanthine => Urate. Reaction R02103 or R02107.

## Guanine ribonucleotide degradation, GMP => Urate (module M00959, partly present)
1. GMP => Guanosine. GMP + H2O <=> Guanosine + Orthophosphate (R01227, EC 3.1.3.5). Catalysed by 5'-nucleotidase: EFZ10_04445; 5'/3'-nucleotidase: surE.
2. Guanosine <=> Guanine. Guanosine + Orthophosphate <=> Guanine + alpha-D-Ribose 1-phosphate (R02147, EC 2.4.2.1). Catalysed by purine-nucleoside phosphorylase: deoD; purine-nucleoside/S-methyl-5'-thioadenosine phosphorylase / adenosine deaminase: pgeF.
3. Guanine => Xanthine. Guanine + H2O <=> Xanthine + Ammonia (R01676, EC 3.5.4.3). Catalysed by guanine deaminase: guaD (EFZ10_07335).
4. Xanthine => Urate. Reaction R02103 or R02107.

## Guanine ribonucleotide biosynthesis, IMP => GDP,GTP (module M00050, partly present)
1. IMP => Xanthosine 5'-phosphate. IMP + NAD+ + H2O <=> Xanthosine 5'-phosphate + NADH + H+ (R01130, EC 1.1.1.205). Catalysed by IMP dehydrogenase: guaB (EFZ10_10370).
2. Xanthosine 5'-phosphate => GMP. Reaction R01230 or R01231.
3. GMP <=> GDP. ATP + GMP <=> ADP + GDP (R00332, EC 2.7.4.8). Catalysed by guanylate kinase: EFZ10_15280.
4. GDP <=> GTP. Reaction R00330.

## Further reactions
5-Hydroxyisourate => 5-Hydroxy-2-oxo-4-ureido-2,5-dihydro-1H-imidazole-5-carboxylate. 5-Hydroxyisourate + H2O <=> 5-Hydroxy-2-oxo-4-ureido-2,5-dihydro-1H-imidazole-5-carboxylate (R06601, EC 3.5.2.17). Catalysed by 5-hydroxyisourate hydrolase: uraH (EFZ10_04390), uraH (EFZ10_11325).
5-Hydroxy-2-oxo-4-ureido-2,5-dihydro-1H-imidazole-5-carboxylate => (S)-Allantoin. 5-Hydroxy-2-oxo-4-ureido-2,5-dihydro-1H-imidazole-5-carboxylate <=> (S)-Allantoin + CO2 (R06604, EC 4.1.1.97). Catalysed by 2-oxo-4-hydroxy-4-carboxy-5-ureidoimidazoline decarboxylase: uraD (EFZ10_11330).
(S)-Allantoin <=> Allantoate. (S)-Allantoin + H2O <=> Allantoate (R02425, EC 3.5.2.5). Catalysed by allantoinase: puuE (EFZ10_11370).
N6-(1,2-Dicarboxyethyl)-AMP => AMP. N6-(1,2-Dicarboxyethyl)-AMP <=> Fumarate + AMP (R01083, EC 4.3.2.2). Catalysed by adenylosuccinate lyase: EFZ10_05990.
Hypoxanthine => IMP. IMP + Diphosphate <=> Hypoxanthine + 5-Phospho-alpha-D-ribose 1-diphosphate (R01132, EC 2.4.2.8). Catalysed by hypoxanthine phosphoribosyltransferase: hpt (EFZ10_11740).
Adenine <=> Deoxyadenosine. Deoxyadenosine + Orthophosphate <=> Adenine + 2-Deoxy-D-ribose 1-phosphate (R02557, EC 2.4.2.1). Catalysed by purine-nucleoside phosphorylase: deoD.
dAMP <=> Deoxyadenosine. dAMP + H2O <=> Deoxyadenosine + Orthophosphate (R02088, EC 3.1.3.5). Catalysed by 5'-nucleotidase: EFZ10_04445; 5'/3'-nucleotidase: surE.
Deoxyadenosine => Deoxyinosine. Deoxyadenosine + H2O <=> Deoxyinosine + Ammonia (R02556, EC 3.5.4.4). Catalysed by adenosine deaminase: EFZ10_07690.
Deoxyinosine <=> Hypoxanthine. Deoxyinosine + Orthophosphate <=> Hypoxanthine + 2-Deoxy-D-ribose 1-phosphate (R02748, EC 2.4.2.1). Catalysed by purine-nucleoside phosphorylase: deoD.
Inosine <=> IMP. ATP + Inosine <=> ADP + IMP (R01131, EC 2.7.1.73). Catalysed by inosine kinase: EFZ10_04025.
Adenosine <=> Adenine. Adenosine + Orthophosphate <=> Adenine + alpha-D-Ribose 1-phosphate (R01561, EC 2.4.2.1). Catalysed by purine-nucleoside phosphorylase: deoD; purine-nucleoside/S-methyl-5'-thioadenosine phosphorylase / adenosine deaminase: pgeF.
Xanthine => Xanthosine 5'-phosphate. Xanthosine 5'-phosphate + Diphosphate <=> Xanthine + 5-Phospho-alpha-D-ribose 1-diphosphate (R02142, EC 2.4.2.22, 2.4.2.8). Catalysed by hypoxanthine phosphoribosyltransferase: hpt; xanthine phosphoribosyltransferase: EFZ10_11280.
Xanthosine 5'-phosphate => Xanthosine. Xanthosine 5'-phosphate + H2O <=> Xanthosine + Orthophosphate (R02719, EC 3.1.3.5). Catalysed by 5'-nucleotidase: EFZ10_04445; 5'/3'-nucleotidase: surE.
Xanthosine <=> Xanthine. Xanthosine + Orthophosphate <=> Xanthine + alpha-D-Ribose 1-phosphate (R02297, EC 2.4.2.1). Catalysed by purine-nucleoside phosphorylase: deoD.
Allantoate => (S)-Ureidoglycine. Allantoate + H2O <=> (S)-Ureidoglycine + Ammonia + CO2 (R02423, EC 3.5.3.9). Catalysed by allantoate deiminase: hpxK (EFZ10_11335).
Oxamate => Oxalate + Ammonia. Oxamate + H2O <=> Oxalate + Ammonia (R11617, EC 3.5.1.126). Catalysed by oxamate amidohydrolase: EFZ10_11350.
P1,P4-Bis(5'-adenosyl)tetraphosphate => ADP. P1,P4-Bis(5'-adenosyl)tetraphosphate + H2O <=> 2 ADP (R00125, EC 3.6.1.41). Catalysed by bis(5'-nucleosyl)-tetraphosphatase (symmetrical): apaH (EFZ10_02805).
GMP <=> Guanosine. ATP + Guanosine <=> ADP + GMP (R01228, EC 2.7.1.73). Catalysed by inosine kinase: EFZ10_04025.
Guanine => GMP. GMP + Diphosphate <=> Guanine + 5-Phospho-alpha-D-ribose 1-diphosphate (R01229, EC 2.4.2.22, 2.4.2.8). Catalysed by hypoxanthine phosphoribosyltransferase: hpt; xanthine phosphoribosyltransferase: EFZ10_11280.
dGTP => dGMP. dGTP + H2O <=> dGMP + Diphosphate (R01855, EC 3.6.1.-). Catalysed by XTP/dITP diphosphohydrolase: rdgB (EFZ10_12555).
dGMP <=> Deoxyguanosine. dGMP + H2O <=> Deoxyguanosine + Orthophosphate (R01968, EC 3.1.3.5). Catalysed by 5'-nucleotidase: EFZ10_04445; 5'/3'-nucleotidase: surE.
dGMP <=> dGDP. ATP + dGMP <=> ADP + dGDP (R02090, EC 2.7.4.8). Catalysed by guanylate kinase: EFZ10_15280.
N6-Succino-2-amino-2'-deoxyadenylate => dZMP. N6-Succino-2-amino-2'-deoxyadenylate <=> dZMP + Fumarate (R12851, EC 4.3.2.2). Catalysed by adenylosuccinate lyase: EFZ10_05990.
dZMP => dZDP. dZMP + ATP <=> dZDP + ADP (R12852, EC 2.7.4.8). Catalysed by guanylate kinase: EFZ10_15280.
Deoxyguanosine <=> Guanine. Deoxyguanosine + Orthophosphate <=> Guanine + 2-Deoxy-D-ribose 1-phosphate (R01969, EC 2.4.2.1). Catalysed by purine-nucleoside phosphorylase: deoD.
GTP => Guanosine 3'-diphosphate 5'-triphosphate. ATP + GTP <=> AMP + Guanosine 3'-diphosphate 5'-triphosphate (R00429, EC 2.7.6.5). Catalysed by GTP pyrophosphokinase: EFZ10_11840; GTP diphosphokinase / guanosine-3',5'-bis(diphosphate) 3'-diphosphatase: EFZ10_15290.
Guanosine 3',5'-bis(diphosphate) <=> GDP. Guanosine 3',5'-bis(diphosphate) + H2O <=> GDP + Diphosphate (R00336, EC 3.1.7.2). Catalysed by GTP diphosphokinase / guanosine-3',5'-bis(diphosphate) 3'-diphosphatase: EFZ10_15290.
ITP => IMP. ITP + H2O <=> IMP + Diphosphate (R00720, EC 3.6.1.66). Catalysed by XTP/dITP diphosphohydrolase: rdgB.
ADP-ribose => D-Ribose 5-phosphate. ADP-ribose + H2O <=> AMP + D-Ribose 5-phosphate (R01054, EC 3.6.1.-). Catalysed by ADP compounds hydrolase: nudE (EFZ10_00300).
alpha-D-Ribose 1-phosphate <=> D-Ribose 5-phosphate (R01057, EC 5.4.2.7). Catalysed by phosphopentomutase: deoB (EFZ10_13180).
XTP => Xanthosine 5'-phosphate. XTP + H2O <=> Xanthosine 5'-phosphate + Diphosphate (R02720, EC 3.6.1.66). Catalysed by XTP/dITP diphosphohydrolase: rdgB.
dITP => 2'-Deoxyinosine 5'-phosphate. dITP + H2O <=> 2'-Deoxyinosine 5'-phosphate + Diphosphate (R03531, EC 3.6.1.66). Catalysed by XTP/dITP diphosphohydrolase: rdgB.
3'-AMP => Adenosine. 3'-AMP + H2O <=> Adenosine + Orthophosphate (R01562, EC 3.1.3.6). Catalysed by 5'/3'-nucleotidase: surE.
Guanosine 3'-phosphate => Guanosine. Guanosine 3'-phosphate + H2O <=> Guanosine + Orthophosphate (R02148, EC 3.1.3.6). Catalysed by 5'/3'-nucleotidase: surE.
Sulfate => Adenylyl sulfate. ATP + Sulfate <=> Diphosphate + Adenylyl sulfate (R00529, EC 2.7.7.4). Catalysed by sulfate adenylyltransferase subunit 1: cysN (EFZ10_03230); sulfate adenylyltransferase subunit 2: cysD (EFZ10_03225).
Adenylyl sulfate => 3'-Phosphoadenylyl sulfate. ATP + Adenylyl sulfate <=> ADP + 3'-Phosphoadenylyl sulfate (R00509, EC 2.7.1.25). Catalysed by adenylylsulfate kinase: cysC (EFZ10_03235).

## Modules complete in this genome
De novo purine biosynthesis, PRPP + glutamine => IMP (M00048)
Adenine ribonucleotide biosynthesis, IMP => ADP,ATP (M00049)
